Pathway: Starch and sucrose metabolism - Amycolatopsis orientalis
KEGG pathway aori00500
Organism: Amycolatopsis orientalis (Prokaryotes > Bacteria > Actinomycetota > Amycolatopsis)
Genes are placed on KEGG's reference pathway by orthology. The organism may not use every step.
Class: Metabolism > Carbohydrate metabolism

Glycogen biosynthesis, glucose-1P => glycogen/starch (module M00854, complete in this genome)
Step 1: D-Glucose 1-phosphate => UDP-glucose. UTP + D-Glucose 1-phosphate <=> Diphosphate + UDP-glucose (R00289, EC 2.7.7.9). Catalysed by UTP--glucose-1-phosphate uridylyltransferase: SD37_05365.
Step 2: UDP-glucose => Amylose. UDP-glucose + Amylose <=> UDP + Amylose (R00292, EC 2.4.1.11). Catalysed by glycogen synthase: SD37_08920.
Step 3: From the substrate of step 1: D-Glucose 1-phosphate => ADP-glucose. Reaction R00948. No gene is listed for this step.
Step 4: ADP-glucose => Amylose. Reaction R02421. No gene is listed for this step.
Step 5: Amylose <=> Starch (R02110, EC 2.4.1.18). Catalysed by 1,4-alpha-glucan branching enzyme: SD37_08945.

Further reactions
Starch => D-Glucose 1-phosphate. Starch + Orthophosphate <=> Amylose + D-Glucose 1-phosphate (R02111, EC 2.4.1.1). Catalysed by glycogen phosphorylase: SD37_08730.
D-Glucose 1-phosphate => CDP-glucose. CTP + D-Glucose 1-phosphate <=> Diphosphate + CDP-glucose (R00956, EC 2.7.7.33). Catalysed by glucose-1-phosphate cytidylyltransferase: SD37_38330.
D-Glucose => D-Glucose 6-phosphate. ATP + D-Glucose <=> ADP + D-Glucose 6-phosphate (R00299, EC 2.7.1.2). Catalysed by glucokinase: SD37_32695, SD37_13135.
D-Glucose 6-phosphate <=> D-Fructose 6-phosphate (R00771, EC 5.3.1.9). Catalysed by glucose-6-phosphate isomerase: SD37_15010.
UDP-glucose + D-Glucose 6-phosphate => alpha,alpha'-Trehalose 6-phosphate. UDP-glucose + alpha-D-Glucose 6-phosphate <=> UDP + alpha,alpha'-Trehalose 6-phosphate (R02737, EC 2.4.1.15). Catalysed by trehalose 6-phosphate synthase: SD37_26880, SD37_03310.
alpha,alpha-Trehalose => alpha,alpha'-Trehalose 6-phosphate. alpha,alpha-Trehalose + Protein N(pi)-phospho-L-histidine <=> alpha,alpha'-Trehalose 6-phosphate + Protein histidine (R02780, EC 2.7.1.201). Catalysed by sugar PTS system EIIA component: SD37_14630.
Cellulose => Cellobiose. Cellulose + H2O <=> Cellulose + Cellobiose (R02886, EC 3.2.1.91). Catalysed by cellulose 1,4-beta-cellobiosidase: SD37_21775.
Cellobiose => D-Glucose. Cellobiose + H2O <=> 2 D-Glucose (R00306, EC 3.2.1.21). Catalysed by beta-glucosidase: SD37_23490, SD37_23495, SD37_24025, SD37_36580; beta-glucosidase: SD37_21695, SD37_22115, SD37_25915, SD37_41415, SD37_10030, SD37_17890.
6-Phospho-beta-D-glucosyl-(1,4)-D-glucose => D-Glucose 6-phosphate + D-Glucose. 6-Phospho-beta-D-glucosyl-(1,4)-D-glucose + H2O <=> D-Glucose + D-Glucose 6-phosphate (R00839, EC 3.2.1.86). Catalysed by 6-phospho-beta-glucosidase: SD37_35445.
Cellulose => Cellodextrin. Cellulose + H2O <=> Cellulose + Cellodextrin (R11307, EC 3.2.1.4). Catalysed by endoglucanase: SD37_19870, SD37_20605, SD37_21965, SD37_26450, SD37_27170, SD37_36050, SD37_03290, SD37_09915, SD37_17825.
Cellodextrin => Cellobiose + D-Glucose. Cellodextrin + (n-2) H2O <=> (n-2) D-Glucose + Cellobiose (R02887, EC 3.2.1.21). Catalysed by beta-glucosidase: SD37_23490, SD37_23495, SD37_24025, SD37_36580; beta-glucosidase: SD37_21695, SD37_22115, SD37_25915, SD37_41415, SD37_10030, SD37_17890.
Cellodextrin <=> Cellobiose (R11308, EC 3.2.1.4, 3.2.1.91). Catalysed by endoglucanase: SD37_19870, SD37_20605, SD37_21965, SD37_26450, SD37_27170, SD37_36050, SD37_03290, SD37_09915, SD37_17825; cellulose 1,4-beta-cellobiosidase: SD37_21775.
Starch => D-Glucose. Starch + H2O <=> D-Glucose + Starch (R01790, EC 3.2.1.3). Catalysed by glucoamylase: SD37_23095, SD37_03695.
Maltose => D-Glucose. Maltose + H2O <=> 2 D-Glucose (R00028, EC 3.2.1.20). Catalysed by alpha-glucosidase: SD37_31580.
Maltose => Maltose 6'-phosphate. Protein N(pi)-phospho-L-histidine + Maltose <=> Protein histidine + Maltose 6'-phosphate (R04111, EC 2.7.1.208). Catalysed by sugar PTS system EIIA component: SD37_14630.
Dextrin => D-Glucose. Dextrin + H2O <=> D-Glucose + Dextrin (R01791, EC 3.2.1.3). Catalysed by glucoamylase: SD37_23095, SD37_03695.
Sucrose => D-Glucose + D-Fructose. Sucrose + H2O <=> D-Fructose + D-Glucose (R00801, EC 3.2.1.20). Catalysed by alpha-glucosidase: SD37_31580.
D-Fructose => D-Fructose 6-phosphate. ATP + D-Fructose <=> ADP + D-Fructose 6-phosphate (R00760, EC 2.7.1.4). Catalysed by fructokinase: SD37_04460.
beta-D-Glucoside => D-Glucose. beta-D-Glucoside + H2O <=> D-Glucose + ROH (R03527, EC 3.2.1.21). Catalysed by beta-glucosidase: SD37_23490, SD37_23495, SD37_24025, SD37_36580; beta-glucosidase: SD37_21695, SD37_22115, SD37_25915, SD37_41415, SD37_10030, SD37_17890.

Modules complete in this genome
Glycogen biosynthesis, glucose-1P => glycogen/starch (M00854)
